A KEGG organism pathway
Organism: Glycocaulis abyssi (Prokaryotes > Bacteria > Alphaproteobacteria > Glycocaulis)
Derived from the reference map by orthology, which does not show that the pathway is active here.
Only part of this genome's gene assignments is listed here.

## Reactions
- Selenate => Adenylyl selenate. ATP + Selenate <=> Diphosphate + Adenylyl selenate (R04929, EC 2.7.7.4). Catalysed by bifunctional enzyme CysN/CysC: cysN (AB6B38_07340); sulfate adenylyltransferase subunit 2: cysD (AB6B38_07335).
- L-Selenocystathionine => Selenohomocysteine. L-Selenocystathionine + H2O <=> Selenohomocysteine + Ammonia + Pyruvate (R04941, EC 4.4.1.13). Catalysed by cysteine-S-conjugate beta-lyase: metC (AB6B38_04365).
- Selenohomocysteine => L-Selenomethionine. Selenohomocysteine + 5-Methyltetrahydropteroyltri-L-glutamate <=> L-Selenomethionine + Tetrahydropteroyltri-L-glutamate (R09365, EC 2.1.1.13). Catalysed by 5-methyltetrahydrofolate--homocysteine methyltransferase: metH (AB6B38_13905).
- L-Selenomethionine => Selenomethionyl-tRNA(Met). ATP + L-Selenomethionine + tRNA(Met) <=> AMP + Diphosphate + Selenomethionyl-tRNA(Met) (R04773, EC 6.1.1.10). Catalysed by methionyl-tRNA synthetase: metG (AB6B38_05640).

Name of this pathway: Selenocompound metabolism - Glycocaulis abyssi
KEGG pathway gaby00450
Class: Metabolism > Metabolism of other amino acids
